A KEGG organism pathway
Organism: Corynebacterium ulcerans 809 (Prokaryotes > Bacteria > Actinomycetota > Corynebacterium)
Genes are placed on KEGG's reference pathway by orthology. The organism may not use every step.

[Reaction sequence 1]
1. Acetyl-CoA <=> Acetyl phosphate. Acetyl-CoA + Orthophosphate <=> CoA + Acetyl phosphate (R00230, EC 2.3.1.8). Catalysed by phosphate acetyltransferase: pta (CULC809_01910).
2. Acetyl phosphate <=> Acetate. ATP + Acetate <=> ADP + Acetyl phosphate (R00315, EC 2.7.2.1). Catalysed by acetate kinase: ack (CULC809_01909).

[Further reactions]
* L-Alanine <=> Pyruvate. L-Alanine + NAD+ + H2O <=> Pyruvate + Ammonia + NADH + H+ (R00396, EC 1.4.1.1). Catalysed by alanine dehydrogenase: ald (CULC809_01444).

Name of this pathway: Taurine and hypotaurine metabolism - Corynebacterium ulcerans 809
KEGG pathway cuc00430
Class: Metabolism > Metabolism of other amino acids

[Modules complete in this genome]
* Phosphate acetyltransferase-acetate kinase pathway, acetyl-CoA => acetate (M00579)
